# Gorai.008G192900 targets (part 2 of 2)

Organism: Gossypium raimondii
Source: PlantRegMap
Method: promoter scan with the factor's binding motif, no further support

Genes with the motif in their promoter, continued:
Gorai.007G366200, Gorai.007G370200, Gorai.007G376300, Gorai.007G378300, Gorai.008G001400, Gorai.008G002300, Gorai.008G002500, Gorai.008G004100, Gorai.008G008500, Gorai.008G014600, Gorai.008G014900, Gorai.008G016900, Gorai.008G017500, Gorai.008G018800, Gorai.008G021100, Gorai.008G024500, Gorai.008G028900, Gorai.008G033300, Gorai.008G034800, Gorai.008G037300, Gorai.008G040300, Gorai.008G040800, Gorai.008G042900, Gorai.008G047400, Gorai.008G048000,
Gorai.008G048100, Gorai.008G048500, Gorai.008G051100, Gorai.008G051500, Gorai.008G051800, Gorai.008G054100, Gorai.008G055800, Gorai.008G057400, Gorai.008G057900, Gorai.008G058000, Gorai.008G059100, Gorai.008G061400, Gorai.008G062300, Gorai.008G062500, Gorai.008G069000, Gorai.008G069900, Gorai.008G071400, Gorai.008G074300, Gorai.008G075700, Gorai.008G076400, Gorai.008G078100, Gorai.008G079100, Gorai.008G081700, Gorai.008G082400, Gorai.008G087800,
Gorai.008G091800, Gorai.008G092100, Gorai.008G094900, Gorai.008G099700, Gorai.008G103000, Gorai.008G105700, Gorai.008G106800, Gorai.008G108500, Gorai.008G111600, Gorai.008G112000, Gorai.008G112700, Gorai.008G113600, Gorai.008G115400, Gorai.008G116800, Gorai.008G118400, Gorai.008G119700, Gorai.008G121500, Gorai.008G134100, Gorai.008G135000, Gorai.008G136600, Gorai.008G136900, Gorai.008G137300, Gorai.008G137800, Gorai.008G142500, Gorai.008G144500,
Gorai.008G147200, Gorai.008G147500, Gorai.008G151000, Gorai.008G151400, Gorai.008G156300, Gorai.008G157200, Gorai.008G158600, Gorai.008G161300, Gorai.008G161900, Gorai.008G162200, Gorai.008G162400, Gorai.008G163000, Gorai.008G167100, Gorai.008G168100, Gorai.008G170200, Gorai.008G172200, Gorai.008G173000, Gorai.008G174100, Gorai.008G174200, Gorai.008G174800, Gorai.008G175700, Gorai.008G181900, Gorai.008G183600, Gorai.008G185000, Gorai.008G186500,
Gorai.008G186600, Gorai.008G186800, Gorai.008G187600, Gorai.008G187800, Gorai.008G188700, Gorai.008G189900, Gorai.008G191600, Gorai.008G197000, Gorai.008G197400, Gorai.008G199500, Gorai.008G200000, Gorai.008G201900, Gorai.008G206300, Gorai.008G207900, Gorai.008G211100, Gorai.008G211500, Gorai.008G215400, Gorai.008G215600, Gorai.008G220800, Gorai.008G223900, Gorai.008G224200, Gorai.008G224500, Gorai.008G225900, Gorai.008G226500, Gorai.008G227800,
Gorai.008G228100, Gorai.008G229800, Gorai.008G236100, Gorai.008G236400, Gorai.008G241300, Gorai.008G242000, Gorai.008G242600, Gorai.008G244200, Gorai.008G247300, Gorai.008G249800, Gorai.008G250300, Gorai.008G250800, Gorai.008G251700, Gorai.008G257000, Gorai.008G257200, Gorai.008G259100, Gorai.008G259700, Gorai.008G260600, Gorai.008G261800, Gorai.008G263000, Gorai.008G263100, Gorai.008G263200, Gorai.008G264400, Gorai.008G264700, Gorai.008G265100,
Gorai.008G272500, Gorai.008G273300, Gorai.008G278900, Gorai.008G280800, Gorai.008G282600, Gorai.008G290600, Gorai.008G295300, Gorai.009G005100, Gorai.009G007900, Gorai.009G010800, Gorai.009G012200, Gorai.009G012500, Gorai.009G013900, Gorai.009G015900, Gorai.009G016300, Gorai.009G016400, Gorai.009G017000, Gorai.009G021100, Gorai.009G021800, Gorai.009G024600, Gorai.009G028500, Gorai.009G034300, Gorai.009G036000, Gorai.009G042400, Gorai.009G042500,
Gorai.009G045100, Gorai.009G047500, Gorai.009G052900, Gorai.009G053800, Gorai.009G057200, Gorai.009G059200, Gorai.009G061600, Gorai.009G061700, Gorai.009G062300, Gorai.009G062800, Gorai.009G065300, Gorai.009G065500, Gorai.009G066500, Gorai.009G070300, Gorai.009G075000, Gorai.009G075200, Gorai.009G075300, Gorai.009G078000, Gorai.009G082600, Gorai.009G082800, Gorai.009G083100, Gorai.009G084200, Gorai.009G084700, Gorai.009G092000, Gorai.009G093700,
Gorai.009G097500, Gorai.009G099900, Gorai.009G100100, Gorai.009G103400, Gorai.009G107100, Gorai.009G111900, Gorai.009G113700, Gorai.009G114500, Gorai.009G117000, Gorai.009G118500, Gorai.009G120300, Gorai.009G120400, Gorai.009G122400, Gorai.009G122600, Gorai.009G123700, Gorai.009G124300, Gorai.009G124500, Gorai.009G124600, Gorai.009G130200, Gorai.009G131500, Gorai.009G132200, Gorai.009G134100, Gorai.009G135100, Gorai.009G137100, Gorai.009G137300,
Gorai.009G138100, Gorai.009G138200, Gorai.009G141800, Gorai.009G142400, Gorai.009G146500, Gorai.009G147400, Gorai.009G148700, Gorai.009G149200, Gorai.009G149600, Gorai.009G150800, Gorai.009G153300, Gorai.009G153800, Gorai.009G154300, Gorai.009G154400, Gorai.009G158600, Gorai.009G160300, Gorai.009G160500, Gorai.009G161200, Gorai.009G161400, Gorai.009G162400, Gorai.009G162800, Gorai.009G165300, Gorai.009G169300, Gorai.009G170500, Gorai.009G170700,
Gorai.009G172000, Gorai.009G179400, Gorai.009G179500, Gorai.009G179900, Gorai.009G180200, Gorai.009G182000, Gorai.009G183500, Gorai.009G186900, Gorai.009G189300, Gorai.009G190200, Gorai.009G192400, Gorai.009G195300, Gorai.009G196100, Gorai.009G200600, Gorai.009G202000, Gorai.009G203700, Gorai.009G205000, Gorai.009G205100, Gorai.009G207400, Gorai.009G207800, Gorai.009G207900, Gorai.009G208900, Gorai.009G212700, Gorai.009G213700, Gorai.009G215100,
Gorai.009G217800, Gorai.009G218900, Gorai.009G219100, Gorai.009G221500, Gorai.009G223300, Gorai.009G224800, Gorai.009G226400, Gorai.009G226500, Gorai.009G230000, Gorai.009G231400, Gorai.009G233200, Gorai.009G233600, Gorai.009G236700, Gorai.009G237000, Gorai.009G238700, Gorai.009G243900, Gorai.009G246200, Gorai.009G249200, Gorai.009G250800, Gorai.009G257600, Gorai.009G260700, Gorai.009G265200, Gorai.009G265600, Gorai.009G265800, Gorai.009G268100,
Gorai.009G270800, Gorai.009G276300, Gorai.009G276400, Gorai.009G276600, Gorai.009G276700, Gorai.009G278200, Gorai.009G279600, Gorai.009G280100, Gorai.009G280900, Gorai.009G282800, Gorai.009G285100, Gorai.009G285600, Gorai.009G287900, Gorai.009G289000, Gorai.009G290800, Gorai.009G294000, Gorai.009G298800, Gorai.009G300600, Gorai.009G302000, Gorai.009G302600, Gorai.009G305000, Gorai.009G305200, Gorai.009G306300, Gorai.009G310000, Gorai.009G311800,
Gorai.009G314200, Gorai.009G314600, Gorai.009G315500, Gorai.009G317000, Gorai.009G318500, Gorai.009G318900, Gorai.009G319500, Gorai.009G320900, Gorai.009G321200, Gorai.009G326200, Gorai.009G329200, Gorai.009G333500, Gorai.009G333600, Gorai.009G337100, Gorai.009G339100, Gorai.009G339800, Gorai.009G344500, Gorai.009G345200, Gorai.009G345300, Gorai.009G349600, Gorai.009G352100, Gorai.009G352900, Gorai.009G353500, Gorai.009G354300, Gorai.009G358000,
Gorai.009G366700, Gorai.009G367200, Gorai.009G375800, Gorai.009G384300, Gorai.009G385500, Gorai.009G387200, Gorai.009G387700, Gorai.009G391500, Gorai.009G394000, Gorai.009G395100, Gorai.009G397000, Gorai.009G397700, Gorai.009G400900, Gorai.009G401400, Gorai.009G404600, Gorai.009G404800, Gorai.009G404900, Gorai.009G405000, Gorai.009G405100, Gorai.009G405900, Gorai.009G416300, Gorai.009G419700, Gorai.009G420600, Gorai.009G422700, Gorai.009G423500,
Gorai.009G424400, Gorai.009G432200, Gorai.009G432400, Gorai.009G432500, Gorai.009G433100, Gorai.009G433900, Gorai.009G438800, Gorai.009G442700, Gorai.009G444700, Gorai.010G003100, Gorai.010G008900, Gorai.010G009200, Gorai.010G011200, Gorai.010G021200, Gorai.010G022100, Gorai.010G023800, Gorai.010G026700, Gorai.010G028200, Gorai.010G029100, Gorai.010G031700, Gorai.010G034800, Gorai.010G037800, Gorai.010G039200, Gorai.010G045200, Gorai.010G046800,
Gorai.010G050300, Gorai.010G050800, Gorai.010G056000, Gorai.010G056300, Gorai.010G058000, Gorai.010G059500, Gorai.010G060500, Gorai.010G060900, Gorai.010G061500, Gorai.010G061600, Gorai.010G062100, Gorai.010G062800, Gorai.010G064100, Gorai.010G065900, Gorai.010G066500, Gorai.010G066600, Gorai.010G069700, Gorai.010G071300, Gorai.010G074400, Gorai.010G074900, Gorai.010G077700, Gorai.010G079400, Gorai.010G080200, Gorai.010G082900, Gorai.010G084000,
Gorai.010G084300, Gorai.010G085000, Gorai.010G089000, Gorai.010G089100, Gorai.010G089900, Gorai.010G090500, Gorai.010G094200, Gorai.010G096800, Gorai.010G097000, Gorai.010G097500, Gorai.010G098100, Gorai.010G098700, Gorai.010G100400, Gorai.010G101100, Gorai.010G101900, Gorai.010G103700, Gorai.010G104500, Gorai.010G106100, Gorai.010G110400, Gorai.010G111200, Gorai.010G111300, Gorai.010G116200, Gorai.010G117000, Gorai.010G117200, Gorai.010G118700,
Gorai.010G120400, Gorai.010G121300, Gorai.010G122500, Gorai.010G123600, Gorai.010G123800, Gorai.010G123900, Gorai.010G127600, Gorai.010G128800, Gorai.010G134300, Gorai.010G136600, Gorai.010G139500, Gorai.010G142200, Gorai.010G143800, Gorai.010G144000, Gorai.010G147400, Gorai.010G151500, Gorai.010G153300, Gorai.010G156300, Gorai.010G163400, Gorai.010G163600, Gorai.010G163800, Gorai.010G165000, Gorai.010G165300, Gorai.010G167700, Gorai.010G167800,
Gorai.010G171400, Gorai.010G171700, Gorai.010G174400, Gorai.010G177600, Gorai.010G177800, Gorai.010G180100, Gorai.010G180400, Gorai.010G182100, Gorai.010G182700, Gorai.010G185700, Gorai.010G186400, Gorai.010G188500, Gorai.010G189500, Gorai.010G191900, Gorai.010G192800, Gorai.010G193400, Gorai.010G194200, Gorai.010G194600, Gorai.010G200600, Gorai.010G202000, Gorai.010G202900, Gorai.010G203400, Gorai.010G204800, Gorai.010G213400, Gorai.010G213500,
Gorai.010G215700, Gorai.010G216500, Gorai.010G216600, Gorai.010G221200, Gorai.010G222900, Gorai.010G223100, Gorai.010G232000, Gorai.010G234000, Gorai.010G234300, Gorai.010G237900, Gorai.010G240000, Gorai.010G242900, Gorai.010G246800, Gorai.010G256300, Gorai.011G000600, Gorai.011G003300, Gorai.011G004000, Gorai.011G008400, Gorai.011G008800, Gorai.011G008900, Gorai.011G009100, Gorai.011G009900, Gorai.011G012300, Gorai.011G013400, Gorai.011G014400,
Gorai.011G015600, Gorai.011G015800, Gorai.011G019400, Gorai.011G021400, Gorai.011G023500, Gorai.011G024200, Gorai.011G025700, Gorai.011G026100, Gorai.011G030200, Gorai.011G030400, Gorai.011G030900, Gorai.011G031100, Gorai.011G033600, Gorai.011G037100, Gorai.011G037600, Gorai.011G037900, Gorai.011G039700, Gorai.011G040200, Gorai.011G042600, Gorai.011G042700, Gorai.011G043400, Gorai.011G044900, Gorai.011G046900, Gorai.011G047200, Gorai.011G048200,
Gorai.011G048900, Gorai.011G052000, Gorai.011G052800, Gorai.011G053700, Gorai.011G053900, Gorai.011G054100, Gorai.011G056900, Gorai.011G057100, Gorai.011G059400, Gorai.011G059500, Gorai.011G061400, Gorai.011G062900, Gorai.011G069800, Gorai.011G070000, Gorai.011G072800, Gorai.011G075200, Gorai.011G076200, Gorai.011G079300, Gorai.011G079800, Gorai.011G080800, Gorai.011G082100, Gorai.011G085500, Gorai.011G088900, Gorai.011G089900, Gorai.011G091700,
Gorai.011G095100, Gorai.011G102200, Gorai.011G103100, Gorai.011G104200, Gorai.011G105400, Gorai.011G105800, Gorai.011G107400, Gorai.011G108800, Gorai.011G110300, Gorai.011G110700, Gorai.011G115200, Gorai.011G116900, Gorai.011G117400, Gorai.011G117700, Gorai.011G118700, Gorai.011G119100, Gorai.011G123200, Gorai.011G125700, Gorai.011G127400, Gorai.011G128500, Gorai.011G129600, Gorai.011G137700, Gorai.011G138000, Gorai.011G138900, Gorai.011G140300,
Gorai.011G142800, Gorai.011G143500, Gorai.011G143600, Gorai.011G144400, Gorai.011G152600, Gorai.011G154000, Gorai.011G155000, Gorai.011G155600, Gorai.011G159000, Gorai.011G159700, Gorai.011G160700, Gorai.011G161200, Gorai.011G161300, Gorai.011G162100, Gorai.011G162200, Gorai.011G163100, Gorai.011G166600, Gorai.011G167400, Gorai.011G168500, Gorai.011G172400, Gorai.011G175800, Gorai.011G179500, Gorai.011G182300, Gorai.011G183200, Gorai.011G184000,
Gorai.011G184100, Gorai.011G184900, Gorai.011G185300, Gorai.011G186300, Gorai.011G187100, Gorai.011G188800, Gorai.011G189300, Gorai.011G189900, Gorai.011G190900, Gorai.011G192500, Gorai.011G196400, Gorai.011G197300, Gorai.011G197400, Gorai.011G201400, Gorai.011G203600, Gorai.011G207000, Gorai.011G208300, Gorai.011G209800, Gorai.011G210000, Gorai.011G210100, Gorai.011G211200, Gorai.011G211700, Gorai.011G213300, Gorai.011G216400, Gorai.011G219600,
Gorai.011G220400, Gorai.011G222900, Gorai.011G223500, Gorai.011G224200, Gorai.011G226200, Gorai.011G227300, Gorai.011G228900, Gorai.011G232000, Gorai.011G234900, Gorai.011G238100, Gorai.011G238400, Gorai.011G246800, Gorai.011G249600, Gorai.011G249800, Gorai.011G252000, Gorai.011G253000, Gorai.011G259000, Gorai.011G261000, Gorai.011G263600, Gorai.011G263700, Gorai.011G264200, Gorai.011G267100, Gorai.011G267300, Gorai.011G270500, Gorai.011G273700,
Gorai.011G274900, Gorai.011G276300, Gorai.011G276500, Gorai.011G282400, Gorai.011G287000, Gorai.011G287200, Gorai.011G293900, Gorai.011G296000, Gorai.012G001400, Gorai.012G001500, Gorai.012G001700, Gorai.012G002300, Gorai.012G004100, Gorai.012G008500, Gorai.012G009200, Gorai.012G011700, Gorai.012G012400, Gorai.012G014600, Gorai.012G017300, Gorai.012G018800, Gorai.012G019200, Gorai.012G024400, Gorai.012G025100, Gorai.012G025300, Gorai.012G025700,
Gorai.012G025800, Gorai.012G029000, Gorai.012G029400, Gorai.012G034500, Gorai.012G035100, Gorai.012G036500, Gorai.012G037000, Gorai.012G038100, Gorai.012G041400, Gorai.012G042500, Gorai.012G046600, Gorai.012G047000, Gorai.012G050500, Gorai.012G051400, Gorai.012G052400, Gorai.012G055500, Gorai.012G056800, Gorai.012G060900, Gorai.012G068800, Gorai.012G074700, Gorai.012G080400, Gorai.012G080600, Gorai.012G081700, Gorai.012G082500, Gorai.012G083500,
Gorai.012G083700, Gorai.012G084200, Gorai.012G084600, Gorai.012G086500, Gorai.012G088400, Gorai.012G090200, Gorai.012G093400, Gorai.012G096000, Gorai.012G098400, Gorai.012G099500, Gorai.012G103500, Gorai.012G103600, Gorai.012G104300, Gorai.012G104400, Gorai.012G105500, Gorai.012G109300, Gorai.012G110500, Gorai.012G112800, Gorai.012G112900, Gorai.012G113000, Gorai.012G115900, Gorai.012G116700, Gorai.012G117500, Gorai.012G119300, Gorai.012G120100,
Gorai.012G126200, Gorai.012G128800, Gorai.012G128900, Gorai.012G130000, Gorai.012G132300, Gorai.012G133100, Gorai.012G133700, Gorai.012G135300, Gorai.012G135900, Gorai.012G137800, Gorai.012G138300, Gorai.012G139900, Gorai.012G142600, Gorai.012G145600, Gorai.012G145900, Gorai.012G148700, Gorai.012G151900, Gorai.012G155800, Gorai.012G156200, Gorai.012G157100, Gorai.012G157900, Gorai.012G167100, Gorai.012G172300, Gorai.012G176700, Gorai.012G181500,
Gorai.012G186200, Gorai.013G000900, Gorai.013G004200, Gorai.013G007100, Gorai.013G008100, Gorai.013G010900, Gorai.013G014100, Gorai.013G015900, Gorai.013G017400, Gorai.013G019100, Gorai.013G022400, Gorai.013G023400, Gorai.013G025400, Gorai.013G027400, Gorai.013G027700, Gorai.013G035100, Gorai.013G036900, Gorai.013G038200, Gorai.013G040300, Gorai.013G040400, Gorai.013G040800, Gorai.013G043100, Gorai.013G045500, Gorai.013G048300, Gorai.013G051000,
Gorai.013G051700, Gorai.013G051800, Gorai.013G055500, Gorai.013G056000, Gorai.013G056300, Gorai.013G056900, Gorai.013G059400, Gorai.013G061000, Gorai.013G067200, Gorai.013G072400, Gorai.013G073200, Gorai.013G074300, Gorai.013G075600, Gorai.013G076700, Gorai.013G077000, Gorai.013G079700, Gorai.013G080200, Gorai.013G080700, Gorai.013G082100, Gorai.013G083000, Gorai.013G083500, Gorai.013G086400, Gorai.013G092800, Gorai.013G095500, Gorai.013G097600,
Gorai.013G098600, Gorai.013G107800, Gorai.013G109100, Gorai.013G114900, Gorai.013G115200, Gorai.013G117700, Gorai.013G118500, Gorai.013G121500, Gorai.013G121600, Gorai.013G124200, Gorai.013G129000, Gorai.013G129500, Gorai.013G130800, Gorai.013G130900, Gorai.013G134100, Gorai.013G135300, Gorai.013G135500, Gorai.013G135600, Gorai.013G135700, Gorai.013G135800, Gorai.013G135900, Gorai.013G136000, Gorai.013G136100, Gorai.013G136200, Gorai.013G136300,
Gorai.013G139200, Gorai.013G141500, Gorai.013G148100, Gorai.013G149400, Gorai.013G150300, Gorai.013G151700, Gorai.013G152800, Gorai.013G160200, Gorai.013G161500, Gorai.013G162000, Gorai.013G162700, Gorai.013G165200, Gorai.013G168600, Gorai.013G172200, Gorai.013G177800, Gorai.013G179700, Gorai.013G179800, Gorai.013G183700, Gorai.013G186900, Gorai.013G189000, Gorai.013G189900, Gorai.013G192400, Gorai.013G193300, Gorai.013G194900, Gorai.013G196200,
Gorai.013G198000, Gorai.013G208000, Gorai.013G211900, Gorai.013G212700, Gorai.013G212900, Gorai.013G214900, Gorai.013G215300, Gorai.013G216200, Gorai.013G216500, Gorai.013G218200, Gorai.013G218500, Gorai.013G219400, Gorai.013G221500, Gorai.013G226000, Gorai.013G228100, Gorai.013G228700, Gorai.013G230900, Gorai.013G233600, Gorai.013G240800, Gorai.013G242200, Gorai.013G244500, Gorai.013G247700, Gorai.013G248600, Gorai.013G251100, Gorai.013G260400,
Gorai.013G263400, Gorai.013G268000, Gorai.013G268800, Gorai.013G271600, Gorai.013G271700, Gorai.013G271900, Gorai.N001200, Gorai.N001400, Gorai.N002000, Gorai.N004900, Gorai.N007500, Gorai.N008700, Gorai.N009000, Gorai.N011700, Gorai.N015100, Gorai.N015600, Gorai.N018500, Gorai.N019100, Gorai.N023800, Gorai.N024800
